Organism: Nonlabens tegetincola. Proteins placed by automatic annotation (unreviewed entries).

Sub-pathway: FAD from FMN
Step 1 of 1: FAD synthase (EC 2.7.7.2); riboflavin kinase (EC 2.7.1.26). Genes: JCM19294_2317 (A0A090PXR3)
  FMN + ATP + H(+) = FAD + diphosphate [RHEA:17237]
  riboflavin + ATP = FMN + ADP + H(+) [RHEA:14357]

Pathway: FAD biosynthesis (cofactor biosynthesis) in Nonlabens tegetincola.
